L-serine biosynthesis in Arcticibacter svalbardensis MN12-7

Class: Amino-acid biosynthesis. Proteins placed by automatic annotation (unreviewed entries).

Sub-pathway: L-serine from 3-phospho-D-glycerate
Step 2 of 3: phosphoserine transaminase (EC 2.6.1.52). Genes: serC (ADIARSV_0212, R9GXW0)
  O-phospho-L-serine + 2-oxoglutarate = 3-phosphooxypyruvate + L-glutamate [RHEA:14329]
  4-(phosphooxy)-L-threonine + 2-oxoglutarate = (R)-3-hydroxy-2-oxo-4-phosphooxybutanoate + L-glutamate [RHEA:16573]
